Nitrate reduction (denitrification) in Fodinibius sediminis

Class: Nitrogen metabolism. Proteins placed by automatic annotation (unreviewed entries).

Sub-pathway: dinitrogen from nitrate
Step 2 of 4: nitrite reductase (NO-forming) (EC 1.7.2.1). Genes: SAMN06265218_103184 (A0A521BKE3)
  nitric oxide + Fe(III)-[cytochrome c] + H2O = Fe(II)-[cytochrome c] + nitrite + 2 H(+) [RHEA:15233]
